# CENPO
Organism: Homo sapiens
Evidence: text mining, prediction, high-throughput screens or automatic expansion of pathway diagrams; not curated as such by hand
Identifier: Q9BU64
Protein name: Centromere protein O

Text-mined or predicted regulation:
Transcription factors without a cited paper, each regulates transcription of CENPO: DEAF1, E2F5, NFE2L1 [ReMap, DoRothEA confidence D]; EGR1, ETS1, FOS, FOXA1, GATA2, SOX2 [PAZAR, DoRothEA confidence D]; YY1 [ENCODE-proximal]